# Cornified envelope formation - Pituophis catenifer annectens (San Diego gophersnake)
KEGG pathway pcae04382
Organism: Pituophis catenifer annectens (San Diego gophersnake) (Eukaryotes > Animals > Reptiles > Squamata)
Genes are placed on KEGG's reference pathway by orthology. The organism may not use every step.
Class: Organismal Systems > Development and regeneration

Interactions and regulation (reference wiring, genes placed by orthology)
* Ultra-long-chain omega-hydroxy fatty acid binds the complex of KRT8 group (KRT8, 139310273 [KRT2], 139310274 [KRT2], 139310693 [KRT2], 139310694 [KRT2], 139310695 [KRT2], 139310697 [KRT2], 139310698 [KRT2], 139312796 [KRT2], 139312797 [KRT2], 139312800 [KRT2], 139312801 [KRT2], 139312803 [KRT2], 139312804 [KRT2], 139327322 [KRT2]) + DSG2/139315849 [DSG4].

Genes
* SPTLC2 (139308055): serine palmitoyltransferase [K00654; EC 2.3.1.50]
* SPTLC1 (139311271): serine palmitoyltransferase [K00654; EC 2.3.1.50]
* SPTLC3 (139326270): serine palmitoyltransferase [K00654; EC 2.3.1.50]
* UGCG (139313151): ceramide glucosyltransferase [K00720; EC 2.4.1.80]
* 139321747: lysosomal acid glucosylceramidase-like [K01201; EC 3.2.1.45]
* 139321748: lysosomal acid glucosylceramidase-like [K01201; EC 3.2.1.45]
* FURIN (139324136): furin [K01349; EC 3.4.21.75]
* CAPN11 (139308704): calpain-1 [K01367; EC 3.4.22.52]
* CAPN1 (139322199): calpain-1 [K01367; EC 3.4.22.52]
* HAL (139319978): histidine ammonia-lyase [K01745; EC 4.3.1.3]
* PPP2R1A (139320934): (RefSeq) serine/threonine-protein phosphatase 2A 65 kDa regulatory subunit A alpha isoform [K03456]
* PPP2R2B (139309742): (RefSeq) serine/threonine-protein phosphatase 2A 55 kDa regulatory subunit B beta isoform isoform X1 [K04354]
* PPP2R2D (139318067): (RefSeq) serine/threonine-protein phosphatase 2A 55 kDa regulatory subunit B delta isoform isoform X1 [K04354]
* PPP2R2C (139320091): (RefSeq) protein phosphatase 2, regulatory subunit B, gamma isoform X1 [K04354]
* PPP2R2A (139323081): (RefSeq) serine/threonine-protein phosphatase 2A 55 kDa regulatory subunit B alpha isoform [K04354]
* PPP2CB (139313102): (RefSeq) serine\/threonine-protein phosphatase 2A catalytic subunit beta isoform [K04382; EC 3.1.3.16]
* KDSR (139316016): 3-dehydrosphinganine reductase [K04708; EC 1.1.1.102]
* 139315136: transglutaminase 3 [K05620; EC 2.3.2.13]
* TGM5 (139314608): transglutaminase 5 [K05622; EC 2.3.2.13]
* ABCA12 (139327077): ATP-binding cassette, subfamily A (ABC1), member 12 [K05646]
* CLDN20 (139308795): (RefSeq) claudin-20 [K06087]
* CLDN23 (139311071): (RefSeq) claudin-23 [K06087]
* CLDN10 (139316563): (RefSeq) claudin-10 isoform X1 [K06087]
* CLDN14 (139316679): (RefSeq) claudin-14 [K06087]
* 139316711: claudin-8-like [K06087]
* 139316712: claudin-17-like [K06087]
* 139318191: claudin-15-like [K06087]
* CLDN11 (139318329): (RefSeq) claudin-11 [K06087]
* CLDN18 (139318604): (RefSeq) claudin-18 [K06087]
* 139318770: claudin-3-like [K06087]
* 139318780: claudin-4-like [K06087]
* 139318793: claudin-4-like [K06087]
* 139320511: claudin-22-like [K06087]
* CLDN5 (139321672): (RefSeq) claudin-5 [K06087]
* CLDN2 (139322605): (RefSeq) claudin-2 [K06087]
* 139322863: claudin-4-like [K06087]
* CLDN25 (139323320): (RefSeq) putative claudin-25 [K06087]
* CLDN15 (139324695): (RefSeq) claudin-15 [K06087]
* CLDN7 (139324974): (RefSeq) claudin-7 [K06087]
* 139325440: claudin-34-like [K06087]
* CLDN16 (139326024): (RefSeq) LOW QUALITY PROTEIN: claudin-16 [K06087]
* OCLN (139311377): occludin [K06088]
* 139317705: occludin [K06088]
* COL4A2 (139309056): (RefSeq) collagen alpha-2(IV) chain [K06237]
* COL4A1 (139309057): (RefSeq) collagen alpha-1(IV) chain [K06237]
* COL4A3 (139317840): (RefSeq) collagen alpha-3(IV) chain [K06237]
* COL4A4 (139317860): (RefSeq) collagen alpha-4(IV) chain [K06237]
* COL4A5 (139322870): (RefSeq) collagen alpha-5(IV) chain [K06237]
* COL4A6 (139322871): (RefSeq) collagen alpha-6(IV) chain [K06237]
* LAMA5 (139315103): laminin, alpha 3/5 [K06240]
* LAMA3 (139315859): laminin, alpha 3/5 [K06240]
* LAMB3 (139314235): laminin, beta 3 [K06244]
* LAMC2 (139313807): laminin, gamma 2 [K06246]
* ITGA6 (139327181): (RefSeq) integrin alpha-6 isoform X1 [K06485]
* ITGB4 (139310458): (RefSeq) integrin beta-4 [K06525]
* DSG2 (139315848): desmoglein 2 [K07597]
* 139315849: desmoglein 4 [K07599]
* COL17A1 (139317858): collagen type XVII alpha [K07603]
* KRT18 (139312858): (RefSeq) keratin, type I cytoskeletal 18 [K07604]
* 139323583: keratin, type I cytoskeletal 18-like [K07604]
* 139310273: keratin, type II cytoskeletal 7-like [K07605]
* 139310274: keratin, type II cytoskeletal 4-like [K07605]
* 139310693: keratin, type II cytoskeletal 6A-like [K07605]
* 139310694: keratin, type II cytoskeletal 5-like [K07605]
* 139310695: keratin, type II cytoskeletal 4-like [K07605]
* 139310697: keratin, type II cytoskeletal 5-like [K07605]
* 139310698: keratin, type II cytoskeletal 5-like [K07605]
* 139312796: keratin, type II cytoskeletal 6B-like [K07605]
* 139312797: keratin, type II cytoskeletal 6C-like [K07605]
* 139312800: keratin, type II cytoskeletal 7-like [K07605]
* 139312801: keratin, type II cytoskeletal 5-like [K07605]
* 139312803: keratin, type II cytoskeletal 6A-like isoform X1 [K07605]
* 139312804: keratin, type II cytoskeletal cochleal-like [K07605]
* KRT8 (139312859): (RefSeq) keratin, type II cytoskeletal 8 [K07605]
* 139327322: keratin, type II cytoskeletal 8-like [K07605]
* 139317731: prostasin [K08664; EC 3.4.21.-]
* ST14 (139323055): suppressor of tumorigenicity protein 14 [K08670; EC 3.4.21.109]
* EPHX2 (139308581): soluble epoxide hydrolase / lipid-phosphate phosphatase [K08726; EC 3.3.2.10, 3.1.3.76]
* SLC27A1 (139312869): solute carrier family 27 (fatty acid transporter), member 1/4 [K08745; EC 6.2.1.-]
* SLC27A4 (139325661): solute carrier family 27 (fatty acid transporter), member 1/4 [K08745; EC 6.2.1.-]
* ELOVL1 (139315277): elongation of very long chain fatty acids protein 1 [K10247; EC 2.3.1.199]
* ELOVL4 (139324643): elongation of very long chain fatty acids protein 4 [K10249; EC 2.3.1.199]
* DSP (139314812): (RefSeq) desmoplakin isoform X1 [K10381]
* DST (139308940): dystonin [K10382]
* EVPL (139312608): envoplakin [K10383]
* 139326940: envoplakin [K10383]
* PPL (139325443): periplakin [K10386]
* PLEC (139314508): plectin [K10388]
* PPP2R3C (139314710): (RefSeq) serine/threonine-protein phosphatase 2A regulatory subunit B'' subunit gamma [K11583]
* PPP2R3B (139316155): (RefSeq) serine/threonine-protein phosphatase 2A regulatory subunit B'' subunit beta isoform X1 [K11583]
* PPP2R3A (139318334): (RefSeq) serine/threonine-protein phosphatase 2A regulatory subunit B'' subunit alpha isoform X1 [K11583]
* PPP2R5D (139308632): (RefSeq) serine/threonine-protein phosphatase 2A 56 kDa regulatory subunit delta isoform isoform X1 [K11584]
* PPP2R5A (139308667): (RefSeq) serine/threonine-protein phosphatase 2A 56 kDa regulatory subunit alpha isoform isoform X1 [K11584]
* PPP2R5C (139315544): (RefSeq) serine/threonine-protein phosphatase 2A 56 kDa regulatory subunit gamma isoform isoform X1 [K11584]
* PPP2R5E (139315942): (RefSeq) serine/threonine-protein phosphatase 2A 56 kDa regulatory subunit epsilon isoform isoform X1 [K11584]
* PPP2R5B (139322463): (RefSeq) serine/threonine-protein phosphatase 2A 56 kDa regulatory subunit beta isoform [K11584]
* PKP2 (139319351): plakophilin 2 [K12642]
* COL7A1 (139310202): collagen type VII alpha [K16628]
* GBA2 (139313402): non-lysosomal glucosylceramidase [K17108; EC 3.2.1.45]
* S100A10 (139321997): (RefSeq) protein S100-A10 [K17274]
* 139324250: hydroperoxide isomerase ALOXE3-like [K18684; EC 4.2.1.152, 5.4.4.7]
* 139321884: protein S100-A9 [K21128]
* EPHX3 (139310291): epoxide hydrolase 3 [K22368; EC 3.3.2.10]
* 139321883: protein S100-A6 [K23764]
* S100A13 (139321841): protein S100-A11/13 [K23765]
* CERS3 (139324008): very-long-chain ceramide synthase / ultra-long-chain ceramide synthase [K24622; EC 2.3.1.297, 2.3.1.298]
* KAZN (139326007): kazrin [K28344]
* PKP3 (139327518): plakophilin 3 [K28841]
